L-cysteine biosynthesis in Salmonella enterica subsp. enterica serovar Typhimurium str. 14028S

Class: Amino-acid biosynthesis. Proteins placed by automatic annotation (unreviewed entries).

Sub-pathway: L-cysteine from L-serine
Step 1 of 2: serine O-acetyltransferase (EC 2.3.1.30). Genes: cysE (STM14_4459, A0A0F6B8J5)
  L-serine + acetyl-CoA = O-acetyl-L-serine + CoA [RHEA:24560]
Step 2 of 2: cysteine synthase (EC 2.5.1.47). Genes: cysK (STM14_2985, A0A0F6B4H6), cysM (STM14_2998, A0A0F6B4I9)
  O-acetyl-L-serine + hydrogen sulfide = L-cysteine + acetate [RHEA:14829]
